Hydrogen sulfide biosynthesis in Methylobacterium mesophilicum SR1.6/6

Class: Sulfur metabolism. Proteins placed by automatic annotation (unreviewed entries).

Sub-pathway: sulfite from sulfate
Step 1 of 3: sulfate adenylyltransferase (EC 2.7.7.4). Genes: cysD (MMSR116_22925, A0A6B9FQX2)
  sulfate + ATP + H(+) = adenosine 5'-phosphosulfate + diphosphate [RHEA:18133]
Step 2 of 3: adenylyl-sulfate kinase (EC 2.7.1.25). Genes: cysC (MMSR116_01475, A0A6B9FEX2), cysC (MMSR116_26575, A0A6B9FTJ1)
  adenosine 5'-phosphosulfate + ATP = 3'-phosphoadenylyl sulfate + ADP + H(+) [RHEA:24152]

Sub-pathway: hydrogen sulfide from sulfite (NADPH route)
Step 1 of 1: assimilatory sulfite reductase (NADPH) (EC 1.8.1.2). Genes: cysI (MMSR116_00730, A0A6B9FE57), cysI (MMSR116_22945, A0A6B9FRQ2), MMSR116_22940 (A0A6B9FU29)
  hydrogen sulfide + 3 NADP(+) + 3 H2O = sulfite + 3 NADPH + 4 H(+) [RHEA:13801]
